EMBL GEMs Mycobacterium cosmeticum DSM 44829: Transport, Outer Membrane
Organism: Mycobacterium cosmeticum DSM 44829
6 reactions and 1 gene.
The model file names no subsystems; reactions are grouped by the subsystem or pathway that their identifiers have in BiGG, VMH, KEGG or MetaCyc, so a group may be only a fragment of its pathway.

- 2-Dehydro-D-gluconate [extracellular space] ⇌ 2-Dehydro-D-gluconate [periplasm]. Ketogluconate transport via diffusion  extracellular to periplasm, no gene assigned.
- 4-Hydroxybenzaldehyde [extracellular space] ⇌ 4-Hydroxybenzaldehyde [periplasm]. 4-hydroxybenzaldehyde transport via diffusion (extracellular to periplasm), no gene assigned.
- Benzyl alcohol [periplasm] ⇌ Benzyl alcohol [extracellular space]. Benzyl alcohol transport via diffusion (extraorganism to periplasm), no gene assigned.
- Benzoate [extracellular space] ⇌ Benzoate [periplasm]. Benzoate transport via diffusion (extracellular to periplasm), no gene assigned.
- 4-Hydroxyphenylacetate [extracellular space] ⇌ 4-Hydroxyphenylacetate [periplasm]. 4-hydroxyphenylacetate transport via diffusion (extracellular to periplasm), encoded by WP_036396399.1.
- Protoheme [periplasm] → Protoheme [extracellular space]. Protoheme transport irreversible out via diffusion (periplasm to extracellular), no gene assigned.